A KEGG organism pathway
Organism: Tessaracoccus lacteus (Prokaryotes > Bacteria > Actinomycetota > Tessaracoccus)
Derived from the reference map by orthology, which does not show that the pathway is active here.
Only part of this genome's gene assignments is listed here.

Reaction sequence 1:
(1) 3-Phospho-D-glycerate <=> 3-Phosphonooxypyruvate. 3-Phospho-D-glycerate + NAD+ <=> 3-Phosphonooxypyruvate + NADH + H+ (R01513, EC 1.1.1.95). Catalysed by D-3-phosphoglycerate dehydrogenase / 2-oxoglutarate reductase: serA (QH948_07970).
(2) 3-Phosphonooxypyruvate <=> O-Phospho-L-serine. O-Phospho-L-serine + 2-Oxoglutarate <=> 3-Phosphonooxypyruvate + L-Glutamate (R04173, EC 2.6.1.52). Catalysed by phosphoserine aminotransferase: serC (QH948_11615).
(3) O-Phospho-L-serine => L-Serine. O-Phospho-L-serine + H2O <=> L-Serine + Orthophosphate (R00582, EC 3.1.3.3). Catalysed by phosphoserine phosphatase: serB (QH948_02025).

Further reactions:
  L-Homoserine => O-Phospho-L-homoserine. ATP + L-Homoserine <=> ADP + O-Phospho-L-homoserine (R01771, EC 2.7.1.39). Catalysed by homoserine kinase: thrB (QH948_07870).
  O-Phospho-L-homoserine => L-Threonine. O-Phospho-L-homoserine + H2O <=> L-Threonine + Orthophosphate (R01466, EC 4.2.3.1). Catalysed by threonine synthase: thrC (QH948_12410).
  Glycine <=> L-Serine. 5,10-Methylenetetrahydrofolate + Glycine + H2O <=> Tetrahydrofolate + L-Serine (R00945, EC 2.1.2.1). Catalysed by glycine hydroxymethyltransferase: QH948_11770.
  L-Serine => Pyruvate. L-Serine <=> Pyruvate + Ammonia (R00220, EC 4.3.1.19). Catalysed by threonine dehydratase: ilvA (QH948_10860).
  Dihydrolipoylprotein => Lipoylprotein. Dihydrolipoylprotein + NAD+ <=> Lipoylprotein + NADH + H+ (R03815, EC 1.8.1.4). Catalysed by dihydrolipoyl dehydrogenase: lpdA (QH948_06695), lpdA (QH948_11880).
  Aminoacetone => Methylglyoxal. Aminoacetone + H2O + Oxygen <=> Methylglyoxal + Ammonia + Hydrogen peroxide (R02529, EC 1.4.3.4). Catalysed by monoamine oxidase: QH948_02385.
  L-Threonine => 2-Oxobutanoate. L-Threonine <=> 2-Oxobutanoate + Ammonia (R00996, EC 4.3.1.19). Catalysed by threonine dehydratase: ilvA.
  L-Serine => L-Tryptophan. L-Serine + Indoleglycerol phosphate <=> L-Tryptophan + D-Glyceraldehyde 3-phosphate + H2O (R02722, EC 4.2.1.20). Catalysed by tryptophan synthase alpha chain: trpA (QH948_07600).
  D-Glycerate => 2-Phospho-D-glycerate. D-Glycerate + ATP <=> 2-Phospho-D-glycerate + ADP (R08572, EC 2.7.1.165). Catalysed by glycerate 2-kinase: QH948_09815.
  2-Phospho-D-glycerate <=> 3-Phospho-D-glycerate (R01518, EC 5.4.2.11). Catalysed by 2,3-bisphosphoglycerate-dependent phosphoglycerate mutase: QH948_08365.

This pathway is Glycine, serine and threonine metabolism - Tessaracoccus lacteus.
KEGG pathway tls00260
Class: Metabolism > Amino acid metabolism

Modules complete in this genome:
  Serine biosynthesis, glycerate-3P => serine (M00020)
